Carbohydrate-active enzymes of one genome, by CAZy family (locus or protein name [GenBank protein]).
Glycoside Hydrolases (GH) in 55 proteins; GlycosylTransferases (GT) in 44 proteins; Carbohydrate Esterases (CE) in 5 proteins; Carbohydrate-Binding Modules (CBM) in 7 proteins

GH1 (3): GU332_06970 [QKI64445.1]; GU332_14950 (AscB) [QKI65867.1]; GU332_15860 [QKI66031.1]
GH2 (3): GU332_17010 (EbgA) [QKI66241.1]; GU332_08320 (UidA) [QKI64681.1]; GU332_01080 [QKI63372.1]
GH3 (2): GU332_04965 (NagZ) [QKI64080.1]; GU332_11420 (BglX) [QKI65221.1]
GH4 (2): GU332_08925 [QKI64790.1]; GU332_20155 [QKI66826.1]
GH8 (1): GU332_19245 (BcsZ) [QKI66658.1]
GH13 (4): GU332_09895 (AmyA) [QKI64970.1]; GU332_23620 (TreC) [QKI67424.1]; GU332_19470 (MalS) [QKI66700.1]; GU332_06365 [QKI64339.1]
GH23 (5): GU332_16170 (MltC) [QKI67867.1]; GU332_24565 (SltY) [QKI67584.1]; GU332_05665 (EmtA) [QKI64214.1]; GU332_13960 [QKI65700.1]; GU332_13775 (MltF) [QKI65666.1]
GH24 (2): GU332_05230 [QKI64130.1]; GU332_07935 [QKI64611.1]
GH25 (2): GU332_11275 [QKI65193.1]; GU332_11520 [QKI65238.1]
GH31 (4): GU332_19970 [QKI66796.1]; GU332_21485 (YihQ) [QKI67054.1]; GU332_19935 (YicI) [QKI66790.1]; GU332_03345 [QKI63775.1]
GH32 (2): GU332_12810 [QKI65487.1]; GU332_14285 [QKI65762.1]
GH37 (2): GU332_19185 (TreF) [QKI66646.1]; GU332_05715 (TreA) [QKI64223.1]
GH38 (1): GU332_02800 (MngB) [QKI63680.1]
GH63 (1): GU332_17040 [QKI66244.1]
GH65 (1): GU332_06400 (YcjT) [QKI64346.1]
GH73 (1): GU332_04825 (FlgJ) [QKI64052.1]
GH77 (1): GU332_18580 (MalQ) [QKI66534.1]
GH102 (1): GU332_15590 (MltA) [QKI65986.1]
GH103 (1): GU332_14875 (MltB) [QKI65852.1]
GH104 (4): GU332_03880 [QKI63877.1]; GU332_14040 [QKI65716.1]; GU332_11100 [QKI65161.1]; GU332_06720 [QKI64401.1]
GH127 (1): GU332_19545 [QKI66715.1]
GH186 (2): GU332_04665 (MdoG) [QKI67752.1]; GU332_07585 [QKI64549.1]
GHnc (5): GU332_14515 [QKI65797.1]; GU332_19465 [QKI66699.1]; GU332_25970 [QKI68081.1]; GU332_25610 [QKI68010.1]; GU332_04915 (YceG) [QKI64070.1]
GT2 (10): GU332_10570 [QKI65074.1]; GU332_10700 (WcaA) [QKI65099.1]; GU332_10680 (WcaE) [QKI65095.1]; GU332_12345 (ArnC) [QKI65396.1]; GU332_19705 (WaaH) [QKI66747.1]; GU332_10560 (fragment) [QKI67825.1]; GU332_01160 [QKI63386.1]; GU332_04670 (MdoH) [QKI64023.1]; GU332_19255 (BcsA) [QKI66660.1]; GU332_04565 (PgaC) [QKI64005.1]
GT4 (5): GU332_19770 [QKI66760.1]; GU332_10690 (WcaC) [QKI65097.1]; GU332_10655 (WcaI) [QKI65091.1]; GU332_10625 (WcaL) [QKI65085.1]; GU332_10565 [QKI65073.1]
GT5 (1): GU332_18650 (GlgA) [QKI66547.1]
GT8 (3): GU332_19745 [QKI66755.1]; GU332_19760 (WaaO) [QKI66758.1]; GU332_19755 [QKI66757.1]
GT9 (3): GU332_19730 (RfaC) [QKI66752.1]; GU332_19725 (RfaF) [QKI66751.1]; GU332_19775 (RfaQ) [QKI66761.1]
GT19 (1): GU332_00345 (LpxB) [QKI63245.1]
GT20 (1): GU332_09735 (OtsA) [QKI64943.1]
GT25 (1): GU332_19740 [QKI66754.1]
GT26 (2): GU332_20710 (RffM) [QKI66923.1]; GU332_21180 (RffM) [QKI67001.1]
GT28 (1): GU332_25085 (MurG) [QKI67682.1]
GT30 (1): GU332_19780 [QKI66762.1]
GT35 (2): GU332_18585 (MalP) [QKI66535.1]; GU332_18645 [QKI66546.1]
GT51 (4): GU332_17660 (MtgA) [QKI66361.1]; GU332_18470 (MrcA) [QKI66512.1]; GU332_13580 (PbpC) [QKI65629.1]; GU332_00185 (MrcB) [QKI63214.1]
GT56 (2): GU332_21170 (RffT) [QKI66999.1]; GU332_20700 (RffT) [QKI66921.1]
GT83 (1): GU332_12360 (ArnT) [QKI65399.1]
GT107+GT107 (1): GU332_16365 [QKI66120.1]
GT119 (2): GU332_02375 (MrdB) [QKI63609.1]; GU332_25080 (FtsW) [QKI67681.1]
GT120 (2): GU332_21175 (WzyE) [QKI67000.1]; GU332_20705 (WzyE) [QKI66922.1]
GT121 (1): GU332_19735 [QKI66753.1]
CE4+GH153 (1): GU332_04570 (PgaB) [QKI64006.1]
CE8 (1): GU332_03085 [QKI63726.1]
CE9 (2): GU332_17305 (NagA) [QKI66294.1]; GU332_02530 (NagA) [QKI63631.1]
CE11 (1): GU332_25115 (LpxC) [QKI67688.1]
CBM34+GH13 (1): GU332_01350 (MalZ) [QKI63420.1]
CBM48+GH13 (2): GU332_18665 (GlgB) [QKI66550.1]; GU332_18660 (GlgX) [QKI66549.1]
CBM50 (4): GU332_09545 (MepM) [QKI64908.1]; GU332_15775 [QKI66016.1]; GU332_14550 (KbP) [QKI65803.1]; GU332_15190 (NlpD) [QKI65913.1]

This is Escherichia coli NMBU_ W06E18.